One subsystem of Flavobacterium_frigidarium_S25_bc21_testmultiplegenomes (TheMEMOLab/SalmonMicrobialGenomeAtlas_SMGA), a genome-scale metabolic model of Flavobacterium frigidarium: 5 reactions and 4 genes.
The model file names no subsystems; reactions are grouped by the subsystem or pathway that their identifiers have in BiGG, VMH, KEGG or MetaCyc, so a group may be only a fragment of its pathway.

1. biotin CoA ligase AMP forming, EC 6.2.1.11, 6.3.4.10, 6.3.4.11
   ATP + Biotin -> Diphosphate + Biotinyl 5 AMP  (cytosol)
   Genes: Flavobacterium_frigidarium_S25_bc21__testmultiplegenomes.RAST.CDS.2782

2. Biotinyl 5 AMP apo carboxylase ligase AMP forming, EC 6.3.4.10, 6.3.4.11, 6.3.4.15
   Biotinyl 5 AMP + Apocarboxylase (Lys residue) <-> H+ + AMP + Holocarboxylase (biotin covalent bound to Lys residue of apoC)  (cytosol)
   Genes: Flavobacterium_frigidarium_S25_bc21__testmultiplegenomes.RAST.CDS.2782

3. 6 Carboxyhexanoyl CoA L alanine C carboxyhexanoyltransferase decarboxylating, EC 2.3.1.47
   H+ + L-Alanine + Pimeloyl-CoA -> CO2 + Coenzyme A + 8-Amino-7-oxononanoate  (cytosol)
   Genes: Flavobacterium_frigidarium_S25_bc21__testmultiplegenomes.RAST.CDS.1536

4. S Adenosyl L methionine 8 amino 7 oxononanoate aminotransferase, EC 2.6.1.62
   S-Adenosyl-L-methionine + 8-Amino-7-oxononanoate <-> S-Adenosyl-4-methylthio-2-oxobutanoate + 7,8-Diaminononanoate  (cytosol)
   Genes: Flavobacterium_frigidarium_S25_bc21__testmultiplegenomes.RAST.CDS.1534

5. 7 8 Diaminononanoate carbon dioxide cyclo ligase, EC 6.3.3.3
   ATP + CO2 + 7,8-Diaminononanoate -> 3 H+ + ADP + Phosphate + Dethiobiotin  (cytosol)
   Genes: Flavobacterium_frigidarium_S25_bc21__testmultiplegenomes.RAST.CDS.1535

Genes: Flavobacterium_frigidarium_S25_bc21__testmultiplegenomes.RAST.CDS.2782, Flavobacterium_frigidarium_S25_bc21__testmultiplegenomes.RAST.CDS.1535, Flavobacterium_frigidarium_S25_bc21__testmultiplegenomes.RAST.CDS.1536, Flavobacterium_frigidarium_S25_bc21__testmultiplegenomes.RAST.CDS.1534

Subsystem: Biotin metabolism